EMBL GEMs Lactobacillus pantheris DSM 15945 JCM 12539 NBRC 106106: Exchange and demand reactions
Organism: Lactobacillus pantheris DSM 15945 JCM 12539 NBRC 106106
113 reactions.

Boundary reactions, extracellular space, both ways: (S)-Propane-1,2-diol; D-Glucose; H2O; 2-Dehydro-D-gluconate; H+; 2 Hydroxymethyl phenol; D-Glycerate 2-phosphate; L-Leucine; L-Alanine; Chloride; L-alanine-D-glutamate-meso-2,6-diaminoheptanedioate-D-alanine; L Arabinitol; Acetaldehyde; Acetate; Choline; Phosphate; Riboflavin; Adenosine; Ammonium; D-Alanyl-D-alanine; L-Cysteine; D-Alanine; Glycine; L-Serine; Cys-Gly; N-Acetyl-D-glucosamine(anhydrous)N-Acetylmuramic acid; D Arabinose; Fe3+; Arbutin; L-Lysine; Ornithine; Potassium; Beta-Alanine; Cellobiose; Methanol; Alpha Methyl D glucoside; Beta Methylglucoside; Benzoate; Calcium; Citrate; L-Citrulline; Magnesium; Mn2+; Co2+; Zinc; Succinate; Formate; CO2; Coenzyme A; Cytosine; Cu2+; O2; L-Glutamate; Deoxycytidine; Dimethyl sulfide; Dimethyl sulfoxide; Deoxyribose; D-Serine; Ethanolamine; Fe2+; Folate; Sn-Glycero-3-phosphoethanolamine; Reduced glutathione; D-Gluconate; D Gluconate; D-Glyceraldehyde; Glycolate; Glycerol; Oxidized glutathione; Hydrogen peroxide; Guanine; Hydrogen sulfide; L-Histidine; 4-Hydroxyphenylacetate; Hydroquinone; Hypoxanthine; Indole 3 acetaldehyde; L-Isoleucine; Isethionate; Lactose; L-Lyxose; D-Mannose; Two linked disacharide pentapeptide murein units (uncrosslinked, middle of chain); Two disacharide linked murein units, pentapeptide crosslinked tetrapeptide (A2pm->D-ala) (middle of chain); Two disacharide linked murein units, pentapeptide corsslinked tripeptide (A2pm->A2pm) (middle of chain); Three linked disacharide pentapeptide murein units (uncrosslinked, middle of chain); Three disacharide linked murein units (pentapeptide crosslinked tetrapeptide (A2pm->D-ala) tetrapeptide corsslinked tetrapeptide (A2pm->D-ala)) (middle of chain); Melibiose; L-Methionine; S-Methyl-L-methionine; Undecaprenyl-diphospho-N-acetylmuramoyl-(N-acetylglucosamine)-L-ala-D-glu-meso-2,6-diaminopimeloyl-D-ala-D-ala; Undecaprenyl diphosphate; Methanesulfonate; NMN; Phthiocerol dimycocerosate A (Mtb); (R)-Pantothenate; Pyruvate; Sulfate; L-Tyrosine; L-Valine; Urea; L-Rhamnose; Salicin; Shikimate; Sulfur; Tetrathionate; Thymidine; Tmp; Undecaprenyl phosphate; Xanthine.
Boundary reactions, cytosol, leaves the system: P-Cresol; 5'-deoxyribose; (2R,4S)-2-methyl-2,3,3,4-tetrahydroxytetrahydrofuran.